# Cytoskeleton organisation > microtubular network > microtubule Tubulin heterodimer formation > Augmin gamma-Tubulin Ring Complex recruiting complex

Organism: Marchantia polymorpha
Source: MapMan bin assignment (PLAZA 5.0)

Cytoskeleton organisation > microtubular network > microtubule Tubulin heterodimer formation > Augmin gamma-Tubulin Ring Complex recruiting complex > component AUG1 (1):
Mapoly0239s0006

Cytoskeleton organisation > microtubular network > microtubule Tubulin heterodimer formation > Augmin gamma-Tubulin Ring Complex recruiting complex > accessory component GIP1 (1):
Mapoly0109s0047

Cytoskeleton organisation > microtubular network > microtubule Tubulin heterodimer formation > Augmin gamma-Tubulin Ring Complex recruiting complex > component AUG2 (1):
Mapoly0045s0122

Cytoskeleton organisation > microtubular network > microtubule Tubulin heterodimer formation > Augmin gamma-Tubulin Ring Complex recruiting complex > component AUG3 (1):
Mapoly0098s0023

Cytoskeleton organisation > microtubular network > microtubule Tubulin heterodimer formation > Augmin gamma-Tubulin Ring Complex recruiting complex > component AUG4 (1):
Mapoly0032s0110

Cytoskeleton organisation > microtubular network > microtubule Tubulin heterodimer formation > Augmin gamma-Tubulin Ring Complex recruiting complex > component AUG5 (1):
- Mapoly0016s0130

Cytoskeleton organisation > microtubular network > microtubule Tubulin heterodimer formation > Augmin gamma-Tubulin Ring Complex recruiting complex > component AUG6 (1):
- Mapoly0032s0042

Cytoskeleton organisation > microtubular network > microtubule Tubulin heterodimer formation > Augmin gamma-Tubulin Ring Complex recruiting complex > component AUG7 (1):
- Mapoly0042s0051

Identifier: 20.1.2.2
Parent bin: Cytoskeleton organisation > microtubular network > microtubule Tubulin heterodimer formation
Child terms with annotated genes: Cytoskeleton organisation > microtubular network > microtubule Tubulin heterodimer formation > Augmin gamma-Tubulin Ring Complex recruiting complex > component AUG1 (1); Cytoskeleton organisation > microtubular network > microtubule Tubulin heterodimer formation > Augmin gamma-Tubulin Ring Complex recruiting complex > accessory component GIP1 (1); Cytoskeleton organisation > microtubular network > microtubule Tubulin heterodimer formation > Augmin gamma-Tubulin Ring Complex recruiting complex > component AUG2 (1); Cytoskeleton organisation > microtubular network > microtubule Tubulin heterodimer formation > Augmin gamma-Tubulin Ring Complex recruiting complex > component AUG3 (1); Cytoskeleton organisation > microtubular network > microtubule Tubulin heterodimer formation > Augmin gamma-Tubulin Ring Complex recruiting complex > component AUG4 (1); Cytoskeleton organisation > microtubular network > microtubule Tubulin heterodimer formation > Augmin gamma-Tubulin Ring Complex recruiting complex > component AUG5 (1); Cytoskeleton organisation > microtubular network > microtubule Tubulin heterodimer formation > Augmin gamma-Tubulin Ring Complex recruiting complex > component AUG6 (1); Cytoskeleton organisation > microtubular network > microtubule Tubulin heterodimer formation > Augmin gamma-Tubulin Ring Complex recruiting complex > component AUG7 (1)
